Chloroalkane and chloroalkene degradation - Aerococcus loyolae
KEGG pathway aloy00625
Organism: Aerococcus loyolae (Prokaryotes > Bacteria > Bacilli > Aerococcus)
The steps and any description are KEGG's general ones. This genome's genes are matched to them by orthology.
Class: Metabolism > Xenobiotics biodegradation and metabolism

Reactions:
* Chloroacetaldehyde => Chloroacetic acid. Chloroacetaldehyde + NAD+ + H2O <=> Chloroacetic acid + NADH + H+ (R05286, EC 1.2.1.3). Catalysed by aldehyde dehydrogenase (NAD+): CJ190_001080, CJ190_004340.
* trans-3-Chloro-2-propene-1-ol => trans-3-Chloroallyl aldehyde. trans-3-Chloro-2-propene-1-ol + NAD+ <=> trans-3-Chloroallyl aldehyde + NADH + H+ (R05233, EC 1.1.1.1). Catalysed by acetaldehyde dehydrogenase / alcohol dehydrogenase: adhE (CJ190_000340).
* trans-3-Chloroallyl aldehyde => trans-3-Chloroacrylic acid. trans-3-Chloroallyl aldehyde + H2O <=> trans-3-Chloroacrylic acid + 2 H+ (R05237, EC 1.2.1.3). Catalysed by aldehyde dehydrogenase (NAD+): CJ190_001080, CJ190_004340.
* cis-3-Chloro-2-propene-1-ol => cis-3-Chloroallyl aldehyde. cis-3-Chloro-2-propene-1-ol + NAD+ <=> cis-3-Chloroallyl aldehyde + NADH + H+ (R05234, EC 1.1.1.1). Catalysed by acetaldehyde dehydrogenase / alcohol dehydrogenase: adhE.
* cis-3-Chloroallyl aldehyde => cis-3-Chloroacrylic acid. cis-3-Chloroallyl aldehyde + H2O <=> cis-3-Chloroacrylic acid + 2 H+ (R05238, EC 1.2.1.3). Catalysed by aldehyde dehydrogenase (NAD+): CJ190_001080, CJ190_004340.
